A KEGG organism pathway
Organism: Roseomonas sp. FDAARGOS_362 (Prokaryotes > Bacteria > Alphaproteobacteria > Roseomonas)
Genes are placed on KEGG's reference pathway by orthology. The organism may not use every step.

[Reaction sequence 1]
1) Tetrahydrofolate <=> 5,10-Methylenetetrahydrofolate. 5,10-Methylenetetrahydrofolate + Glycine + H2O <=> Tetrahydrofolate + L-Serine (R00945, EC 2.1.2.1). Catalysed by glycine hydroxymethyltransferase: glyA (CTJ15_08605).
2) 5,10-Methylenetetrahydrofolate <=> 5,10-Methenyltetrahydrofolate. 5,10-Methylenetetrahydrofolate + NADP+ <=> 5,10-Methenyltetrahydrofolate + NADPH (R01220, EC 1.5.1.5). Catalysed by methylenetetrahydrofolate dehydrogenase (NADP+) / methenyltetrahydrofolate cyclohydrolase: CTJ15_19825.
3) 5,10-Methenyltetrahydrofolate <=> 10-Formyltetrahydrofolate. 5,10-Methenyltetrahydrofolate + H2O <=> 10-Formyltetrahydrofolate + H+ (R01655, EC 3.5.4.9). Catalysed by methylenetetrahydrofolate dehydrogenase (NADP+) / methenyltetrahydrofolate cyclohydrolase: CTJ15_19825.
4) 10-Formyltetrahydrofolate <=> Tetrahydrofolate. Tetrahydrofolate + Formate + ATP <=> ADP + Orthophosphate + 10-Formyltetrahydrofolate (R00943, EC 6.3.4.3). Catalysed by formate--tetrahydrofolate ligase: CTJ15_13070.

[Reaction sequence 2 (genes listed for only part of it)]
1) L-Methionine => S-Adenosyl-L-methionine. Orthophosphate + Diphosphate + S-Adenosyl-L-methionine <=> ATP + L-Methionine + H2O (R00177, EC 2.5.1.6). Catalysed by S-adenosylmethionine synthetase: CTJ15_16865.
2) S-Adenosyl-L-methionine => S-Adenosyl-L-homocysteine. Reaction R04858. No gene is listed for this step.
3) S-Adenosyl-L-homocysteine => L-Homocysteine. S-Adenosyl-L-homocysteine + H2O <=> Adenosine + L-Homocysteine (R00192, EC 3.13.2.1). Catalysed by adenosylhomocysteinase: CTJ15_20235.
4) L-Serine + L-Homocysteine => L-Cystathionine. Reaction R01290. No gene is listed for this step.

[Further reactions]
- 5-Methyltetrahydrofolate <=> Tetrahydrofolate. 5-Methyltetrahydrofolate + L-Homocysteine <=> Tetrahydrofolate + L-Methionine (R00946, EC 2.1.1.13). Catalysed by 5-methyltetrahydrofolate--homocysteine methyltransferase: metH (CTJ15_13155).
- Tetrahydrofolate <=> 5,10-Methylenetetrahydrofolate. [Protein]-S8-aminomethyldihydrolipoyllysine + Tetrahydrofolate <=> Dihydrolipoylprotein + 5,10-Methylenetetrahydrofolate + Ammonia (R04125, EC 2.1.2.10). Catalysed by glycine cleavage system T protein (aminomethyltransferase): CTJ15_21480.
- 5,10-Methylenetetrahydrofolate <=> Tetrahydrofolate. 5,10-Methylenetetrahydrofolate + dUMP + NADPH + H+ <=> Tetrahydrofolate + dTMP + NADP+ (R06613, EC 2.1.1.148). Catalysed by thymidylate synthase (FAD): CTJ15_23530.
- 5,10-Methylenetetrahydrofolate => 5-Methyltetrahydrofolate. 5-Methyltetrahydrofolate + NAD+ <=> 5,10-Methylenetetrahydrofolate + NADH + H+ (R07168, EC 1.5.1.54). Catalysed by methylenetetrahydrofolate reductase (NADH): metF (CTJ15_22925).
- 5,10-Methenyltetrahydrofolate => Folinic acid. Folinic acid <=> 5,10-Methenyltetrahydrofolate + H2O (R02300, EC 2.1.2.10). Catalysed by glycine cleavage system T protein (aminomethyltransferase): CTJ15_21480.
- Folinic acid => 5,10-Methenyltetrahydrofolate. ATP + Folinic acid + H+ <=> ADP + Orthophosphate + 5,10-Methenyltetrahydrofolate (R02301, EC 6.3.3.2). Catalysed by 5-formyltetrahydrofolate cyclo-ligase: CTJ15_06520.
- 5,10-Methenyltetrahydrofolate => Tetrahydrofolate. 5'-Phosphoribosylglycinamide + 5,10-Methenyltetrahydrofolate + H2O <=> 5'-Phosphoribosyl-N-formylglycinamide + Tetrahydrofolate (R04326, EC 2.1.2.2). Catalysed by phosphoribosylglycinamide formyltransferase 1: CTJ15_12765.
- 10-Formyltetrahydrofolate => Tetrahydrofolate. 10-Formyltetrahydrofolate + H2O <=> Formate + Tetrahydrofolate (R00944, EC 3.5.1.10). Catalysed by formyltetrahydrofolate deformylase: purU (CTJ15_16665).
- 10-Formyltetrahydrofolate <=> Tetrahydrofolate. 10-Formyltetrahydrofolate + 5'-Phosphoribosylglycinamide <=> Tetrahydrofolate + 5'-Phosphoribosyl-N-formylglycinamide (R04325, EC 2.1.2.2). Catalysed by phosphoribosylglycinamide formyltransferase 1: CTJ15_12765.
- 10-Formyltetrahydrofolate <=> Tetrahydrofolate. 10-Formyltetrahydrofolate + 1-(5'-Phosphoribosyl)-5-amino-4-imidazolecarboxamide <=> Tetrahydrofolate + 1-(5'-Phosphoribosyl)-5-formamido-4-imidazolecarboxamide (R04560, EC 2.1.2.3). Catalysed by phosphoribosylaminoimidazolecarboxamide formyltransferase / IMP cyclohydrolase: purH (CTJ15_20205).

[Other genes on the map]
- lpdA (CTJ15_08435): dihydrolipoyl dehydrogenase [K00382; EC 1.8.1.4]
- CTJ15_14665: dihydrolipoyl dehydrogenase [K00382; EC 1.8.1.4]
- gcvH (CTJ15_21485): glycine cleavage system protein H [K02437]
- gcvP (CTJ15_21490): glycine dehydrogenase (aminomethyl-transferring) [K00281; EC 1.4.4.2]

[Compounds on the reference map, across all species]
ATP; S-Adenosyl-L-methionine; S-Adenosyl-L-homocysteine; Glycine; L-Serine; L-Methionine; L-Cysteine; Tetrahydrofolate; Choline; 5,10-Methylenetetrahydrofolate; L-Homocysteine; Adenosine; Sarcosine; 10-Formyltetrahydrofolate; dTMP; dUMP; Dihydrofolate; 5-Methyltetrahydrofolate; 5,10-Methenyltetrahydrofolate; Folate; Betaine aldehyde; 5-Formiminotetrahydrofolate; Betaine; N,N-Dimethylglycine; L-Cystathionine; Folinic acid

The pathway described above: One carbon pool by folate - Roseomonas sp. FDAARGOS_362
KEGG pathway ros00670
Class: Metabolism > Metabolism of cofactors and vitamins

[Modules complete in this genome]
- C1-unit interconversion, prokaryotes (M00140)
- Glycine cleavage system (M00621)

[Related pathways]
- Glycine, serine and threonine metabolism; Cysteine and methionine metabolism; Folate biosynthesis
